# Phytohormone action > jasmonic acid > conjugation and degradation > jasmonoyl-amino acid carboxylase

Organism: Zostera marina
Source: MapMan bin assignment (PLAZA 5.0)

Genes assigned to this bin (1):
- Zosma05g06880

Identifier: 11.7.3.3
Parent bin: Phytohormone action > jasmonic acid > conjugation and degradation
